Triacylglycerol biosynthesis in Corallococcus interemptor

Class: Glycerolipid metabolism. Proteins placed by automatic annotation (unreviewed entries).

Member: diacylglycerol O-acyltransferase (EC 2.3.1.20). Genes: D7X96_35320 (A0A3A8PSM4)
  an acyl-CoA + a 1,2-diacyl-sn-glycerol = a triacyl-sn-glycerol + CoA [RHEA:10868]
